Organism: Natranaeroarchaeum sulfidigenes AArc-S, genome GCF_017094485.1 (Euryarchaeota); 11 of 15 orthologous groups of one pathway present.

- NuoB, NADH:ubiquinone oxidoreductase 20 kD subunit (chain B) or related Fe-S oxidoreductase (COG0377; EC 7.1.1.2): AArcS_RS09955 (WP_238477265.1, 235 aa)
- NuoD, NADH:ubiquinone oxidoreductase 49 kD subunit (chain D) (COG0649; EC 7.1.1.2): AArcS_RS09960 (WP_238477266.1, 560 aa)
- NuoK, NADH:ubiquinone oxidoreductase subunit 11 or 4L (chain K) (COG0713; EC 7.1.1.2): AArcS_RS09985 (WP_238477271.1, 101 aa)
- NuoA, NADH:ubiquinone oxidoreductase subunit 3 (chain A) (COG0838; EC 7.1.1.2): AArcS_RS09950 (WP_238477264.1, 135 aa)
- NuoJ, NADH:ubiquinone oxidoreductase subunit 6 (chain J) (COG0839; EC 7.1.1.2): AArcS_RS09975 (WP_238477269.1, 91 aa)
- NuoC, NADH:ubiquinone oxidoreductase 27 kD subunit (chain C) (COG0852; EC 7.1.1.2): AArcS_RS09960 (WP_238477266.1, 560 aa)
- NuoH, NADH:ubiquinone oxidoreductase subunit 1 (chain H) (COG1005; EC 7.1.1.2): AArcS_RS09965 (WP_238477267.1, 362 aa)
- NuoN, NADH:ubiquinone oxidoreductase subunit 2 (chain N) (COG1007; EC 7.1.1.2): AArcS_RS10000 (WP_238477274.1, 500 aa)
- NuoM, NADH:ubiquinone oxidoreductase subunit 4 (chain M) (COG1008; EC 7.1.1.2): AArcS_RS09995 (WP_238477273.1, 513 aa)
- NuoL, Membrane H+-translocase/NADH:ubiquinone oxidoreductase subunit 5 (chain L)/Multisubunit Na+/H+ antiporter, MnhA subunit (COG1009; EC 7.1.1.2): AArcS_RS01350 (WP_238478634.1, 504 aa), AArcS_RS09390 (WP_238477163.1, 557 aa), AArcS_RS09990 (WP_238477272.1, 678 aa)
- NuoI, Formate hydrogenlyase subunit 6/NADH:ubiquinone oxidoreductase 23 kD subunit (chain I) (COG1143; EC 7.1.1.2): AArcS_RS09970 (WP_238477268.1, 153 aa)
Not found in this genome: NuoG (COG1034), NuoF (COG1894), NuoE (COG1905), NDUFA12 (COG3761)

Pathway or system: NADH dehydrogenase.
